MapMan bin: Cell cycle organisation > organellar DNA replication > DNA gyrase complex > subunit B
Species: Zea mays
Database: MapMan bin assignment (PLAZA 5.0)
Identifier: 13.5.3.2
Parent bin: Cell cycle organisation > organellar DNA replication > DNA gyrase complex

Genes assigned to this bin (1):
- LOC100382343 (DNA gyrase subunit B mitochondrial)
